Hopanoid biosynthesis in Paraburkholderia phytofirmans OLGA172

Class: Secondary metabolite biosynthesis. Proteins placed by automatic annotation (unreviewed entries).

Other members. Genes: AYM40_35475 (A0A160FWM4)
